Organism: Oryza sativa Kitaake
Source: MapMan bin assignment (PLAZA 5.0)

Genes assigned to this bin (3):
- OsKitaake03g115500
- OsKitaake08g153000
- OsKitaake09g081900

MapMan bin: Coenzyme metabolism > chlorophyll metabolism > chlorophyll biosynthesis > protochlorophyllide oxidoreductase (POR) activities > light-dependent POR chaperone (CPP1)
Identifier: 7.13.1.4.2
Parent bin: Coenzyme metabolism > chlorophyll metabolism > chlorophyll biosynthesis > protochlorophyllide oxidoreductase (POR) activities
